Organism: Myroides marinus. Proteins placed by automatic annotation (unreviewed entries).

Sub-pathway: glycine from L-serine
Step 1 of 1: glycine hydroxymethyltransferase (EC 2.1.2.1). Genes: glyA (AV926_09550, A0A163Z4U6)
  (6R)-5,10-methylene-5,6,7,8-tetrahydrofolate + glycine + H2O = (6S)-5,6,7,8-tetrahydrofolate + L-serine [RHEA:15481]

Pathway: glycine biosynthesis (amino-acid biosynthesis) in Myroides marinus.
